Glucuronidation

Organism: Mus musculus
Source: Reactome R-MMU-156588; GO: glucuronate metabolic process (GO:0019585)

Inferred computationally, by protein orthology, from the curated human pathway; names of forms and residue numbers follow that pathway's proteins.

Evidence (PubMed): 10836148, 14977861

Parent pathway: Phase II - Conjugation of compounds
Sub-pathways:
- Formation of the active cofactor, UDP-glucuronate

Steps, following the curated links (steps without a link are placed after those that make their inputs):

Reaction 1: UGT1A1 transfers GlcA from UDP-GlcA to BIL to form BMG
Reaction: BIL + UDP-GlcA → UDP + BMG
Location: endoplasmic reticulum lumen
Catalyst: UGT1A1 [endoplasmic reticulum membrane], glucuronosyltransferase activity (EC 2.4.1.17)
Where:
  BIL = bilirubin(2-)
  UDP-GlcA = UDP-alpha-D-glucuronate(3-)
  BMG = mono(glucosyluronic acid)bilirubin
Evidence (PubMed): 8027054, 1339448
Follows, from another pathway: SLC35D1 hexamer transports UDP-GlcA, UDP-GlcNAc from cytosol to endoplasmic reticulum lumen (in Formation of the active cofactor, UDP-glucuronate)
Leads to: step 4, step 3

Reaction 2: UGT1A4 transfers GlcA from UDP-GlcA to BIL to form BMG
Reaction: BIL + UDP-GlcA → UDP + BMG
Location: endoplasmic reticulum lumen
Catalyst: Homologues of UGT1A4 [endoplasmic reticulum membrane], glucuronosyltransferase activity (EC 2.4.1.17)
Where:
  Homologues of UGT1A4 = any of Ugt1a5, Ugt1a2
Evidence (PubMed): 6796486, 3082969, 8027054, 4639028, 6654901, 1339448
Follows, from another pathway: SLC35D1 hexamer transports UDP-GlcA, UDP-GlcNAc from cytosol to endoplasmic reticulum lumen (in Formation of the active cofactor, UDP-glucuronate)
Leads to: step 4, step 3

Reaction 3: UGT1A1 tetramer transfers GlcA from UDP-GlcA to BMG to form BDG
Reaction: UDP-GlcA + BMG → BDG + UDP
Location: endoplasmic reticulum lumen
Catalyst: UGT1A1 tetramer [endoplasmic reticulum membrane], glucuronosyltransferase activity (EC 2.4.1.17)
Where:
  BDG = bis(beta-glucosyluronate)bilirubin
  UGT1A1 tetramer = complex of 4 UGT1A1
Evidence (PubMed): 6796486, 3082969, 4639028, 6654901
Follows, from another pathway: SLC35D1 hexamer transports UDP-GlcA, UDP-GlcNAc from cytosol to endoplasmic reticulum lumen (in Formation of the active cofactor, UDP-glucuronate)

Reaction 4: UGT1A4 transfers GlcA from UDP-GlcA to BMG to form BDG
Reaction: UDP-GlcA + BMG → BDG + UDP
Location: endoplasmic reticulum lumen
Catalyst: Homologues of UGT1A4 [endoplasmic reticulum membrane], glucuronosyltransferase activity (EC 2.4.1.17)
Evidence (PubMed): 1339448
Follows, from another pathway: SLC35D1 hexamer transports UDP-GlcA, UDP-GlcNAc from cytosol to endoplasmic reticulum lumen (in Formation of the active cofactor, UDP-glucuronate)

Reaction 5: UGT1A10 transfers GlcA from UDP-GlcA to GCTN
Reaction: GCTN + UDP-GlcA → GCTN4OG + UDP
Location: endoplasmic reticulum lumen
Catalyst: Homologues of UGT1A9 [endoplasmic reticulum membrane], glucuronosyltransferase activity (EC 2.4.1.17)
Where:
  GCTN = glycitein
  GCTN4OG = glycitein 4'-O-glucuronide
  Homologues of UGT1A9 = any of Ugt1a8, UGT1A9, Ugt1a7 (Ugt1a7c)
Evidence (PubMed): 27556486, 18052085, 19545173

Reaction 6: UGTs transfer GlcA from UDP-GlcA to O-centre substrates
Reaction: UDP-GlcA + O-centre functional group substrate → O-glucuronide + UDP
Location: endoplasmic reticulum lumen
Catalyst: UGTs (O-GlcA forming) [endoplasmic reticulum membrane], glucuronosyltransferase activity (EC 2.4.1.17)
Where:
  O-centre functional group substrate = any of paracetamol, DSQ, NHABP, PhOH, ST (hepatocyte)
  DSQ = debrisoquin
  NHABP = N-hydroxy-4-aminobiphenyl
  PhOH = phenol
  ST (hepatocyte) = salicylate
  O-glucuronide = any of APAP-GlcA, DSQ-OG, N-hydroxy-4-aminobiphenyl O-glucuronide, Phenyl glucuronate, SAPG
  APAP-GlcA = acetaminophen O-beta-D-glucosiduronate
  DSQ-OG = N-hydroxydebrisoquine O-glucuronide
  Phenyl glucuronate = phenol O-(beta-D-glucuronide)
  SAPG = 1-salicylate O-glucuronide(1-)
  UGTs (O-GlcA forming) = any of UGT1A1, UGT1A6 (Ugt1a6a), Homologues of UGT1A4, Ugt1a5, Homologues of UGT1A9, Ugt1a8, UGT2A1, UGT2A2, Homologues of UGT2B10, Homologues of UGT2B11, Ugt2b36, Homologues of UGT2B17, Homologues of UGT2B28, Ugt2b1(24-528), Homologues of UGT2B7, UGT2A3, Homologues of UGT3A1, UGT3A1
  Homologues of UGT2B10 = any of Ugt2b34(24-528), Ugt2b1(24-528)
  Homologues of UGT2B11 = any of Ugt2b34(22-529), Ugt2b1(22-529)
  Homologues of UGT2B17 = any of Ugt2b17 (Ugt2b5), Ugt2b36, Ugt2b35, Ugt2b37, Ugt2b38
  Homologues of UGT2B28 = any of Ugt2b34(25-529), Ugt2b1(25-529)
  Homologues of UGT2B7 = any of Ugt2b34(24-529), Ugt2b1(24-529)
  Homologues of UGT3A1 = any of UGT3A1 (Ugt3a2), UGT3A1
Evidence (PubMed): 16258079, 8687483
Follows, from another pathway: N-hydroxylation of 4-aminobiphenyl (in Aromatic amines can be N-hydroxylated or N-dealkylated by CYP1A2); SLC35D1 hexamer transports UDP-GlcA, UDP-GlcNAc from cytosol to endoplasmic reticulum lumen (in Formation of the active cofactor, UDP-glucuronate); CES1,CES2 hydrolyze ASA- to ST (in Aspirin ADME)

Reaction 7: ABHD10 hydrolyses MPAG
Reaction: AMPAG + H2O → MPA + GlcA
Location: mitochondrial matrix
Catalyst: ABHD10, hydrolase activity, hydrolyzing O-glycosyl compounds (EC 3.2.1)
Where:
  AMPAG = mycophenolic acid O-acyl-glucuronide
  MPA = mycophenolate
  GlcA = D-glucuronate
Evidence (PubMed): 22294686

Reaction 8: Formation of N-glucuronides
Reaction: N-centre functional group substrate + UDP-GlcA → N-glucuronide + UDP
Location: endoplasmic reticulum lumen
Catalyst: UGT1A3,A4,A9 [endoplasmic reticulum membrane], glucuronosyltransferase activity (EC 2.4.1.17)
Where:
  N-centre functional group substrate = any of Nicotine, TAM
  Nicotine = (S)-nicotine
  TAM = tamoxifen [Guide to Pharmacology:1016]
  N-glucuronide = any of TAMNG, Nicotine N-glucuronide
  TAMNG = tamoxifen N-beta-D-glucosiduronic acid
  Nicotine N-glucuronide = (S)-nicotinium N-alpha-D-glucosiduronate
  UGT1A3,A4,A9 = any of Homologues of UGT1A4, Homologues of UGT1A9
Evidence (PubMed): 12433823, 15135306, 14570768
Follows, from another pathway: SLC35D1 hexamer transports UDP-GlcA, UDP-GlcNAc from cytosol to endoplasmic reticulum lumen (in Formation of the active cofactor, UDP-glucuronate)

Members (sub-pathways included) (24): Abhd10, Slc35d1, Ugdh, Ugp2, Ugt1a1, Ugt1a2, Ugt1a5, Ugt1a6a, Ugt1a7c, Ugt1a8, Ugt1a9, Ugt2a1, Ugt2a2, Ugt2a3, Ugt2b1, Ugt2b34, Ugt2b35, Ugt2b36, Ugt2b37, Ugt2b38, Ugt2b5, Ugt3a1, Ugt3a2, Uxs1